L-methionine biosynthesis via de novo pathway in Hyphomicrobium album

Class: Amino-acid biosynthesis. Proteins placed by automatic annotation (unreviewed entries).

Sub-pathway: L-homocysteine from O-succinyl-L-homoserine
Step 1 of 1. Genes: metZ (GIW81_12575, A0A6I3KN57)
  O-succinyl-L-homoserine + hydrogen sulfide = L-homocysteine + succinate [RHEA:27826]

Sub-pathway: L-homoserine from L-aspartate
Step 1 of 3: aspartate kinase (EC 2.7.2.4). Genes: GIW81_09260 (A0A6I3KLA5)
  L-aspartate + ATP = 4-phospho-L-aspartate + ADP [RHEA:23776]
Step 2 of 3: aspartate-semialdehyde dehydrogenase (EC 1.2.1.11). Genes: asd (GIW81_11685, A0A6I3KMK9)
  L-aspartate 4-semialdehyde + phosphate + NADP(+) = 4-phospho-L-aspartate + NADPH + H(+) [RHEA:24284]

Sub-pathway: L-methionine from L-homocysteine (MetH route)
Step 1 of 1: methionine synthase (EC 2.1.1.13). Genes: metH (GIW81_02450, A0A6I3KKC1)
  (6S)-5-methyl-5,6,7,8-tetrahydrofolate + L-homocysteine = (6S)-5,6,7,8-tetrahydrofolate + L-methionine [RHEA:11172]

Sub-pathway: O-acetyl-L-homoserine from L-homoserine
Step 1 of 1: homoserine O-acetyltransferase (EC 2.3.1.31). Genes: metXA (GIW81_08905, A0A6I3KL24)
  L-homoserine + acetyl-CoA = O-acetyl-L-homoserine + CoA [RHEA:13701]

Not placed at a step:
Other members. Genes: GIW81_04300 (A0A6I3KGR8)
